Protein biosynthesis > ribosome biogenesis > small ribosomal subunit (SSU) > SSU proteome > component RPS20
Actinidia chinensis, MapMan bin assignment (PLAZA 5.0)

Identifier: 17.1.3.1.22
Parent bin: Protein biosynthesis > ribosome biogenesis > small ribosomal subunit (SSU) > SSU proteome

Genes assigned to this bin (4):
- Actinidia03080
- Actinidia13561
- Actinidia25028
- Actinidia31790
